# Cytoskeleton organisation > microtubular network > microtubule Tubulin heterodimer formation > Augmin gamma-Tubulin Ring Complex recruiting complex > component AUG1

Organism: Phyllostachys edulis
Source: MapMan bin assignment (PLAZA 5.0)

Genes assigned to this bin (2):
- PH02Gene25819
- PH02Gene31374

Identifier: 20.1.2.2.1
Parent bin: Cytoskeleton organisation > microtubular network > microtubule Tubulin heterodimer formation > Augmin gamma-Tubulin Ring Complex recruiting complex
